Organism: Arabidopsis thaliana
Source: MapMan bin assignment (Mercator4 X4, Ensembl Plants 39)

Genes assigned to this bin (2):
- GSTT2 (glutathione S-transferase THETA 2)
- GSTT3 (glutathione S-transferase THETA 3)

MapMan bin: Protein modification > S-glutathionylation and deglutathionylation > glutathione S-transferase activities > class theta
Identifier: 18.12.1.2
Parent bin: Protein modification > S-glutathionylation and deglutathionylation > glutathione S-transferase activities
